Organism: Mus musculus (translated from human by orthology)
Evidence: text mining, prediction, high-throughput screens or automatic expansion of pathway diagrams; not curated as such by hand

Text-mined or predicted regulation:
Transcription factors without a cited paper, each regulates transcription of [this gene product]: Cebpa, Ctcf, E2f1, Egr1, Ets1, Fos, Hnf4a, Mitf, Spi1, Tfap2c [PAZAR, DoRothEA confidence D]; Cebpz, Elk1, Etv1, Irf2, Nfkb1, Smad5, Srf, Zhx1, Znf639 [ReMap, DoRothEA confidence D]; Esr1 [ENCODE-proximal, PAZAR, DoRothEA confidence D]; Rfx1 [ARACNe-GTEx, HOCOMOCO, JASPAR, ReMap, DoRothEA confidence B]; Znf263 [ARACNe-GTEx, HOCOMOCO, JASPAR, PAZAR, DoRothEA confidence B]

Target: Fbrs
Identifier: A0A1N9PTV1